Thiamine diphosphate biosynthesis in Endocarpon pusillum

Class: Cofactor biosynthesis. Proteins placed by automatic annotation (unreviewed entries).

Sub-pathway: thiamine diphosphate from thiamine
Step 1 of 1: thiamine diphosphokinase (EC 2.7.6.2). Genes: GJ744_003209 (A0A8H7E9R3)
  thiamine + ATP = thiamine diphosphate + AMP + H(+) [RHEA:11576]

Sub-pathway: thiamine phosphate from 4-amino-2-methyl-5-diphosphomethylpyrimidine and 4-methyl-5-(2-phosphoethyl)-thiazole
Step 1 of 1: thiamine phosphate synthase (EC 2.5.1.3); hydroxyethylthiazole kinase (EC 2.7.1.50). Genes: GJ744_003415 (A0A8H7DZD2)
  2-(2-carboxy-4-methylthiazol-5-yl)ethyl phosphate + 4-amino-2-methyl-5-(diphosphooxymethyl)pyrimidine + 2 H(+) = thiamine phosphate + CO2 + diphosphate [RHEA:47848]
  4-methyl-5-(2-phosphooxyethyl)-thiazole + 4-amino-2-methyl-5-(diphosphooxymethyl)pyrimidine + H(+) = thiamine phosphate + diphosphate [RHEA:22328]
  2-[(2R,5Z)-2-carboxy-4-methylthiazol-5(2H)-ylidene]ethyl phosphate + 4-amino-2-methyl-5-(diphosphooxymethyl)pyrimidine + 2 H(+) = thiamine phosphate + CO2 + diphosphate [RHEA:47844]
  5-(2-hydroxyethyl)-4-methylthiazole + ATP = 4-methyl-5-(2-phosphooxyethyl)-thiazole + ADP + H(+) [RHEA:24212]
